# Protein export - Pyricularia pennisetigena
KEGG pathway ppei03060
Organism: Pyricularia pennisetigena (Eukaryotes > Fungi > Ascomycetes > Sordariomycetes)
The steps and any description are KEGG's general ones. This genome's genes are matched to them by orthology.
Class: Genetic Information Processing > Folding, sorting and degradation

The protein export is the active transport of proteins from the cytoplasm to the exterior of the cell, or to the periplasmic compartment in Gram-negative bacteria. The sec dependent pathway is the general protein export system that transports newly synthesized proteins into or across the cell membrane. The translocation channel is formed from a conserved trimeric membrane protein complex, called the Sec61/SecY complex. The twin-arginine translocation (Tat) pathway is another protein transport system that transports folded proteins in bacteria, archaea, and chloroplasts. Many Tat systems comprise three functionally different membrane proteins, TatA, TatB, and TatC, but TatA and TatE seem to have overlapping functions, with TatA having by far the more important role.

## Genes
* PpBr36_03249: hypothetical protein [K03217]
* PpBr36_02805: hypothetical protein [K03106; EC 3.6.5.4]
* PpBr36_03222: hypothetical protein [K10956]
* PpBr36_05679: uncharacterized protein [K09481]
* PpBr36_03012: hypothetical protein [K12275]
* PpBr36_03704: hypothetical protein [K09540]
* PpBr36_07095: hypothetical protein [K09490; EC 5.6.1.10]
* PpBr36_06708: uncharacterized protein [K03104]
* PpBr36_07376: hypothetical protein [K03108]
* PpBr36_04676: hypothetical protein [K03107]
* PpBr36_04431: hypothetical protein [K03105]
* PpBr36_09768: uncharacterized protein [K13431]
* PpBr36_02257: hypothetical protein [K12272]
* PpBr36_03120: hypothetical protein [K01551; EC 7.3.2.7, 7.3.-.-]
* PpBr36_01498: hypothetical protein [K23387]
* PpBr36_06289: uncharacterized protein [K23388]
* PpBr36_07898: hypothetical protein [K16365]
* PpBr36_01819: hypothetical protein [K22384]
* PpBr36_08044: hypothetical protein [K22386]
* PpBr36_05869: uncharacterized protein [K27164]
* PpBr36_03056: hypothetical protein [K27165]
* PpBr36_00515: hypothetical protein [K12946; EC 3.4.-.-]
* PpBr36_09040: hypothetical protein [K13280; EC 3.4.21.89]
* PpBr36_04505: hypothetical protein [K09647; EC 3.4.21.-]
